Cell Envelope Biosynthesis in Bifidobacterium tsurumiense JCM 13495
Subsystem of EMBL GEMs Bifidobacterium tsurumiense JCM 13495, a genome-scale metabolic model of Bifidobacterium tsurumiense JCM 13495. It holds 59 reactions and 28 genes.
The model file names no subsystems; reactions are grouped by the subsystem or pathway that their identifiers have in BiGG, VMH, KEGG or MetaCyc, so a group may be only a fragment of its pathway.

1. D-alanine-D-alanine ligase (reversible), EC 6.3.2.4
   2 D-Alanine + ATP <-> ADP + D-Alanyl-D-alanine + H+ + Phosphate  (cytosol)
   Genes: WP_026642770.1 or WP_081693593.1

2. UDP-N-acetylmuramoyl-L-alanyl-D-glutamyl-meso-2,6-diaminopimeloyl-D-alanyl-D-alanine synthetase, EC 6.3.2.10
   D-Alanyl-D-alanine + ATP + UDP-N-acetylmuramoyl-L-alanyl-D-gamma-glutamyl-meso-2,6-diaminopimelate -> ADP + H+ + Phosphate + UDP-N-acetylmuramoyl-L-alanyl-D-glutamyl-meso-2,6-diaminopimeloyl-D-alanyl-D-alanine  (cytosol)
   Genes: WP_026642982.1

3. Phospho-N-acetylmuramoyl-pentapeptide-transferase (meso-2,6-diaminopimelate), EC 2.7.8.13
   Undecaprenyl phosphate + UDP-N-acetylmuramoyl-L-alanyl-D-glutamyl-meso-2,6-diaminopimeloyl-D-alanyl-D-alanine -> Undecaprenyl-diphospho-N-acetylmuramoyl-L-alanyl-D-glutamyl-meso-2,6-diaminopimeloyl-D-alanyl-D-alanine + UMP  (cytosol)
   Genes: WP_026642983.1

4. UDP-N-acetylglucosamine-N-acetylmuramyl-(pentapeptide)pyrophosphoryl-undecaprenol N-acetylglucosamine transferase, EC 2.4.1.227
   UDP-N-acetyl-D-glucosamine + Undecaprenyl-diphospho-N-acetylmuramoyl-L-alanyl-D-glutamyl-meso-2,6-diaminopimeloyl-D-alanyl-D-alanine -> H+ + Undecaprenyl-diphospho-N-acetylmuramoyl-(N-acetylglucosamine)-L-ala-D-glu-meso-2,6-diaminopimeloyl-D-ala-D-ala + UDP  (cytosol)
   Genes: WP_026642987.1

5. PBP substrate translocator
   Undecaprenyl-diphospho-N-acetylmuramoyl-(N-acetylglucosamine)-L-ala-D-glu-meso-2,6-diaminopimeloyl-D-ala-D-ala [cytosol] <-> Undecaprenyl-diphospho-N-acetylmuramoyl-(N-acetylglucosamine)-L-ala-D-glu-meso-2,6-diaminopimeloyl-D-ala-D-ala [extracellular space]
   Genes: WP_026642236.1

6. Murein polymerizing transglycosylase 2 (three linked units)
   Two linked disacharide pentapeptide murein units (uncrosslinked, middle of chain) + Undecaprenyl-diphospho-N-acetylmuramoyl-(N-acetylglucosamine)-L-ala-D-glu-meso-2,6-diaminopimeloyl-D-ala-D-ala -> H+ + Three linked disacharide pentapeptide murein units (uncrosslinked, middle of chain) + Undecaprenyl diphosphate  (extracellular space)
   Genes: WP_026642859.1

7. Murein crosslinking transpeptidase 1A:(A2pm->D-ala) (periplasm)
   Three linked disacharide pentapeptide murein units (uncrosslinked, middle of chain) -> 2 D-Alanine + Three disacharide linked murein units (pentapeptide crosslinked tetrapeptide (A2pm->D-ala) tetrapeptide corsslinked tetrapeptide (A2pm->D-ala)) (middle of chain)  (extracellular space)
   Genes: WP_026642859.1

8. Murein polymerizing transglycosylase
   2 Undecaprenyl-diphospho-N-acetylmuramoyl-(N-acetylglucosamine)-L-ala-D-glu-meso-2,6-diaminopimeloyl-D-ala-D-ala -> 2 H+ + Two linked disacharide pentapeptide murein units (uncrosslinked, middle of chain) + 2 Undecaprenyl diphosphate  (extracellular space)
   Genes: WP_026642859.1

9. Murein crosslinking transpeptidase 1A:(A2pm->D-ala) (periplasm)
   Two linked disacharide pentapeptide murein units (uncrosslinked, middle of chain) -> D-Alanine + Two disacharide linked murein units, pentapeptide crosslinked tetrapeptide (A2pm->D-ala) (middle of chain)  (extracellular space)
   Genes: WP_026642859.1

10. Murein crosslinking transpeptidase 1B:(A2pm->A2pm) (periplasm)
   Two linked disacharide pentapeptide murein units (uncrosslinked, middle of chain) -> D-Alanyl-D-alanine + Two disacharide linked murein units, pentapeptide corsslinked tripeptide (A2pm->A2pm) (middle of chain)  (extracellular space)
   Genes: WP_026642859.1

11. Fatty-acid-CoA thioesterase (decanoate), EC 3.1.2.2
   Decanoyl-CoA (n-C10:0CoA) + H2O -> Coenzyme A + Decanoate (n-C10:0) + H+  (cytosol)
   Genes: WP_081693492.1

12. Acyl-[acyl-carrier-protein] synthetase  (n-C10:0), EC 6.2.1.20
   Acyl carrier protein + ATP + Decanoate (n-C10:0) -> AMP + Decanoyl-ACP (n-C10:0ACP) + Diphosphate  (cytosol)
   Genes: WP_026642213.1

13. 3-oxoacyl-[acyl-carrier-protein] synthase (n-C12:0), EC 2.3.1.86
   Decanoyl-ACP (n-C10:0ACP) + H+ + Malonyl-[acyl-carrier protein] -> 3-Oxododecanoyl-[acyl-carrier protein] + Acyl carrier protein + CO2  (cytosol)

14. 3-oxoacyl-[acyl-carrier-protein] reductase (n-C12:0), EC 2.3.1.86
   3-Oxododecanoyl-[acyl-carrier protein] + H+ + Nicotinamide adenine dinucleotide phosphate - reduced <-> (R)-3-Hydroxydodecanoyl-[acyl-carrier protein] + Nicotinamide adenine dinucleotide phosphate  (cytosol)
   Genes: WP_026642116.1

15. Acyl-[acyl-carrier-protein] synthetase (n-C14:0), EC 6.2.1.20
   Acyl carrier protein + ATP + Tetradecanoate (n-C14:0) -> AMP + Myristoyl-ACP (n-C14:0ACP) + Diphosphate  (cytosol)
   Genes: WP_026642213.1

16. Acyl-[acyl-carrier-protein] synthetase  (n-C14:1), EC 6.2.1.20
   Acyl carrier protein + ATP + Tetradecenoate (n-C14:1) -> AMP + Diphosphate + Cis-tetradec-7-enoyl-[acyl-carrier protein] (n-C14:1)  (cytosol)
   Genes: WP_026642213.1

17. Acyl-[acyl-carrier-protein] synthetase  (n-C16:0), EC 6.2.1.20
   Acyl carrier protein + ATP + Hexadecanoate (n-C16:0) -> AMP + Palmitoyl-ACP (n-C16:0ACP) + Diphosphate  (cytosol)
   Genes: WP_026642213.1

18. Acyl-[acyl-carrier-protein] synthetase  (n-C16:1)
   Acyl carrier protein + ATP + Hexadecenoate (n-C16:1) -> AMP + Cis-hexadec-9-enoyl-[acyl-carrier protein] (n-C16:1) + Diphosphate  (cytosol)
   Genes: WP_026642213.1

19. Acyl-[acyl-carrier-protein] synthetase  (n-C18:1)
   Acyl carrier protein + ATP + Octadecenoate (n-C18:1) -> AMP + Cis-octadec-11-enoyl-[acyl-carrier protein] (n-C18:1) + Diphosphate  (cytosol)
   Genes: WP_026642213.1

20. Acyl-[acyl-carrier-protein] synthetase  (n-C18:0), EC 6.2.1.20
   Acyl carrier protein + ATP + Octadecanoate (n-C18:0) -> AMP + Octadecanoyl-ACP (n-C18:0ACP) + Diphosphate  (cytosol)
   Genes: WP_026642213.1

21. Acyl-[acyl-carrier-protein] synthetase  (n-C12:0), EC 6.2.1.
   Acyl carrier protein + ATP + Dodecanoate (n-C12:0) -> AMP + Dodecanoyl-ACP (n-C12:0ACP) + Diphosphate  (cytosol)
   Genes: WP_026642213.1

22. Acyl-[acyl-carrier-protein] synthetase  (n-C8:0), EC 6.2.1.
   Acyl carrier protein + ATP + Octanoate (n-C8:0) -> AMP + Octanoyl-ACP (n-C8:0ACP) + Diphosphate  (cytosol)
   Genes: WP_026642213.1

23. Fatty-acyl-ACP hydrolase, EC 3.1.2.21
   H2O + Octanoyl-ACP (n-C8:0ACP) -> Acyl carrier protein + H+ + Octanoate (n-C8:0)  (cytosol)

24. Fatty-acid-CoA thioesterase (octanoate)
   H2O + Octanoyl-CoA (n-C8:0CoA) -> Coenzyme A + H+ + Octanoate (n-C8:0)  (cytosol)
   Genes: WP_081693492.1

25. Fatty-acid-CoA ligase (dodecanoate transport via vectoral Co-A coupling)
   ATP [cytosol] + Coenzyme A [cytosol] + Dodecanoate (n-C12:0) [periplasm] + H+ [periplasm] -> AMP [cytosol] + Dodecanoyl-CoA (n-C12:0CoA) [cytosol] + H+ [cytosol] + Diphosphate [cytosol]
   Genes: WP_026642219.1

26. Fatty-acid-CoA thioesterase (dodecanoate), EC 3.1.2.2
   Dodecanoyl-CoA (n-C12:0CoA) + H2O -> Coenzyme A + Dodecanoate (n-C12:0) + H+  (cytosol)
   Genes: WP_081693492.1

27. Fatty-acid-CoA ligase (tetradecanoate transport via vectoral Co-A coupling)
   ATP [cytosol] + Coenzyme A [cytosol] + H+ [periplasm] + Tetradecanoate (n-C14:0) [periplasm] -> AMP [cytosol] + H+ [cytosol] + Diphosphate [cytosol] + Tetradecanoyl-CoA (n-C14:0CoA) [cytosol]
   Genes: WP_026642219.1

28. Fatty-acid-CoA thioesterase (tetradecanoate), EC 3.1.2.2
   H2O + Tetradecanoyl-CoA (n-C14:0CoA) -> Coenzyme A + H+ + Tetradecanoate (n-C14:0)  (cytosol)
   Genes: WP_081693492.1

29. Fatty-acid-CoA ligase (tetradecenoate transport via vectoral Co-A coupling)
   ATP [cytosol] + Coenzyme A [cytosol] + H+ [periplasm] + Tetradecenoate (n-C14:1) [periplasm] -> AMP [cytosol] + H+ [cytosol] + Diphosphate [cytosol] + Tetradecenoyl-CoA (n-C14:1CoA) [cytosol]
   Genes: WP_026642219.1

30. Fatty-acid-CoA thioesterase (tetradecenoate)
   H2O + Tetradecenoyl-CoA (n-C14:1CoA) -> Coenzyme A + H+ + Tetradecenoate (n-C14:1)  (cytosol)
   Genes: WP_081693492.1

31. Fatty-acid-CoA ligase (hexadecanoate transport via vectoral Co-A coupling)
   ATP [cytosol] + Coenzyme A [cytosol] + H+ [periplasm] + Hexadecanoate (n-C16:0) [periplasm] -> AMP [cytosol] + H+ [cytosol] + Palmitoyl-CoA (n-C16:0CoA) [cytosol] + Diphosphate [cytosol]
   Genes: WP_026642219.1

32. Fatty-acid-CoA thioesterase (hexadecanoate), EC 3.1.2.22
   H2O + Palmitoyl-CoA (n-C16:0CoA) -> Coenzyme A + H+ + Hexadecanoate (n-C16:0)  (cytosol)
   Genes: WP_081693492.1

33. Fatty-acid-CoA ligase (hexadecenoate transport via vectoral Co-A coupling)
   ATP [cytosol] + Coenzyme A [cytosol] + H+ [periplasm] + Hexadecenoate (n-C16:1) [periplasm] -> AMP [cytosol] + H+ [cytosol] + Hexadecenoyl-CoA (n-C16:1CoA) [cytosol] + Diphosphate [cytosol]
   Genes: WP_026642219.1

34. Fatty-acid-CoA thioesterase (hexadecenoate)
   H2O + Hexadecenoyl-CoA (n-C16:1CoA) -> Coenzyme A + H+ + Hexadecenoate (n-C16:1)  (cytosol)
   Genes: WP_081693492.1

35. Fatty-acid-CoA ligase (octadecanoate transport via vectoral Co-A coupling)
   ATP [cytosol] + Coenzyme A [cytosol] + H+ [periplasm] + Octadecanoate (n-C18:0) [periplasm] -> AMP [cytosol] + H+ [cytosol] + Diphosphate [cytosol] + Stearoyl-CoA (n-C18:0CoA) [cytosol]
   Genes: WP_026642219.1

36. Fatty-acid-CoA thioesterase (octadecanoate), EC 3.1.2.2
   H2O + Stearoyl-CoA (n-C18:0CoA) -> Coenzyme A + H+ + Octadecanoate (n-C18:0)  (cytosol)
   Genes: WP_081693492.1

37. Fatty-acid-CoA ligase (octadecenoate transport via vectoral Co-A coupling)
   ATP [cytosol] + Coenzyme A [cytosol] + H+ [periplasm] + Octadecenoate (n-C18:1) [periplasm] -> AMP [cytosol] + H+ [cytosol] + Octadecenoyl-CoA (n-C18:1CoA) [cytosol] + Diphosphate [cytosol]
   Genes: WP_026642219.1

38. Fatty-acid-CoA thioesterase (octadecenoate)
   H2O + Octadecenoyl-CoA (n-C18:1CoA) -> Coenzyme A + H+ + Octadecenoate (n-C18:1)  (cytosol)
   Genes: WP_081693492.1

39. Fatty-acid-CoA ligase (hexanoate transport via vectoral Co-A coupling)
   ATP [cytosol] + Coenzyme A [cytosol] + H+ [periplasm] + Hexanoate (n-C6:0) [periplasm] -> AMP [cytosol] + H+ [cytosol] + Hexanoyl-CoA (n-C6:0CoA) [cytosol] + Diphosphate [cytosol]
   Genes: WP_026642219.1

40. Fatty-acid-CoA thioesterase (hexanoate)
   H2O + Hexanoyl-CoA (n-C6:0CoA) -> Coenzyme A + H+ + Hexanoate (n-C6:0)  (cytosol)
   Genes: WP_081693492.1

41. Glucosamine-1-phosphate N-acetyltransferase, EC 2.3.1.157
   Acetyl-CoA + D-Glucosamine 1-phosphate -> N-Acetyl-D-glucosamine 1-phosphate + Coenzyme A + H+  (cytosol)
   Genes: WP_026642066.1

42. UDP-N-acetylglucosamine diphosphorylase, EC 2.7.7.23
   N-Acetyl-D-glucosamine 1-phosphate + H+ + UTP -> Diphosphate + UDP-N-acetyl-D-glucosamine  (cytosol)
   Genes: WP_026642066.1

43. UDP-N-acetylglucosamine 1-carboxyvinyltransferase, EC 2.5.1.7
   Phosphoenolpyruvate + UDP-N-acetyl-D-glucosamine -> Phosphate + UDP-N-acetyl-3-O-(1-carboxyvinyl)-D-glucosamine  (cytosol)
   Genes: WP_026642766.1

44. UDP-N-acetylenolpyruvoylglucosamine reductase, EC 1.3.1.98
   H+ + Nicotinamide adenine dinucleotide phosphate - reduced + UDP-N-acetyl-3-O-(1-carboxyvinyl)-D-glucosamine -> Nicotinamide adenine dinucleotide phosphate + UDP-N-acetylmuramate  (cytosol)
   Genes: WP_026641566.1

45. UDP-N-acetylmuramoyl-L-alanine synthetase, EC 6.3.2.8
   L-Alanine + ATP + UDP-N-acetylmuramate -> ADP + H+ + Phosphate + UDP-N-acetylmuramoyl-L-alanine  (cytosol)
   Genes: WP_026642988.1

46. UDP-N-acetylmuramoyl-L-alanyl-D-glutamate synthetase, EC 6.3.2.9
   ATP + D-Glutamate + UDP-N-acetylmuramoyl-L-alanine -> ADP + H+ + Phosphate + UDP-N-acetylmuramoyl-L-alanyl-D-glutamate  (cytosol)
   Genes: WP_026642985.1

47. UDP-N-acetylmuramoyl-L-alanyl-D-glutamyl-meso-2,6-diaminopimelate synthetase, EC 6.3.2.13
   Meso-2,6-Diaminoheptanedioate + ATP + UDP-N-acetylmuramoyl-L-alanyl-D-glutamate -> ADP + H+ + Phosphate + UDP-N-acetylmuramoyl-L-alanyl-D-gamma-glutamyl-meso-2,6-diaminopimelate  (cytosol)
   Genes: WP_026642409.1 or WP_044259200.1

48. UTP-glucose-1-phosphate uridylyltransferase (irreversible), EC 2.7.7.9
   D-Glucose 1-phosphate + H+ + UTP -> Diphosphate + UDPglucose  (cytosol)
   Genes: WP_044259362.1

49. UDPglucose 6-dehydrogenase, EC 1.1.1.22
   H2O + 2 Nicotinamide adenine dinucleotide + UDPglucose -> 3 H+ + 2 Nicotinamide adenine dinucleotide - reduced + UDP-D-glucuronate  (cytosol)
   Genes: WP_026642281.1

50. Glutamine-fructose-6-phosphate transaminase, EC 2.6.1.16
   D-Fructose 6-phosphate + L-Glutamine -> D-Glucosamine 6-phosphate + L-Glutamate  (cytosol)
   Genes: WP_026641836.1

51. Phosphoglucosamine mutase, EC 5.4.2.10
   D-Glucosamine 1-phosphate <-> D-Glucosamine 6-phosphate  (cytosol)
   Genes: WP_026641511.1

52. Glutamate racemase, EC 5.1.1.3
   D-Glutamate <-> L-Glutamate  (cytosol)
   Genes: WP_026642927.1

53. Myo-inositol 1-phosphatase, EC 3.1.3.25
   H2O + 1D-myo-Inositol 1-phosphate -> Myo-Inositol + Phosphate  (cytosol)
   Genes: WP_026642145.1

54. Phosphlipase A (phosphatidylethanolamine)
   H2O + 0.02 Phosphatidylethanolamine (ecoli) -> H+ + 0.36 Hexadecanoate (n-C16:0) + 0.07 Hexadecenoate (n-C16:1) + 0.5 Octadecenoate (n-C18:1) + 0.02 Tetradecanoate (n-C14:0) + 0.05 Tetradecenoate (n-C14:1) + 0.02 Acyl-glycerophosphoethanolamine (E.coli)  (cytosol)

55. Lysophospholipase L (acyl-glycerophosphoethanolamine)
   H2O + 0.02 Acyl-glycerophosphoethanolamine (E.coli) -> Sn-Glycero-3-phosphoethanolamine + H+ + 0.36 Hexadecanoate (n-C16:0) + 0.07 Hexadecenoate (n-C16:1) + 0.5 Octadecenoate (n-C18:1) + 0.02 Tetradecanoate (n-C14:0) + 0.05 Tetradecenoate (n-C14:1)  (cytosol)
   Genes: WP_034534356.1

56. DTDP-4-dehydrorhamnose reductase, EC 1.1.1.133
   DTDP-4-dehydro-6-deoxy-L-mannose + H+ + Nicotinamide adenine dinucleotide phosphate - reduced -> DTDP-L-rhamnose + Nicotinamide adenine dinucleotide phosphate  (cytosol)
   Genes: WP_026642275.1

57. Undecaprenyl-diphosphatase
   H2O + Undecaprenyl diphosphate -> H+ + Phosphate + Undecaprenyl phosphate  (cytosol)
   Genes: WP_026641887.1

58. GDP-mannose phyrophosphatase, EC 3.6.1.21
   GDP-D-mannose + H2O -> GMP + 2 H+ + D-Mannose 1-phosphate  (cytosol)

59. Mannose-1-phosphate guanylyltransferase (GDP), EC 2.7.7.22
   GDP + H+ + D-Mannose 1-phosphate -> GDP-D-mannose + Phosphate  (cytosol)
   Genes: WP_026642828.1